# Nitrogen metabolism - Methylocystis parvus
KEGG pathway mpar00910
Organism: Methylocystis parvus (Prokaryotes > Bacteria > Alphaproteobacteria > Methylocystis)
Projected from a reference pathway through KEGG orthologs, so not all of it need apply to this organism.
Class: Metabolism > Energy metabolism

The biological process of the nitrogen cycle is a complex interplay among many microorganisms catalyzing different reactions, where nitrogen is found in various oxidation states ranging from +5 in nitrate to -3 in ammonia. The core nitrogen cycle involves four reduction pathways and two oxidation pathways. Nitrogen fixation is the process of reducing atmospheric molecular nitrogen to ammonia, a biologically useful reduced form incorporated into amino acids and other vital compounds. The ability of fixing atmospheric nitrogen by the nitrogenase enzyme complex is present in restricted prokaryotes (diazotrophs). The other reduction pathways are assimilatory nitrate reduction and dissimilatory nitrate reduction both for conversion to ammonia, and denitrification. Denitrification is a respiration in which nitrate or nitrite is reduced as a terminal electron acceptor under low oxygen or anoxic conditions, producing gaseous nitrogen compounds (N2, NO and N2O) to the atmosphere. The two oxidation pathways are nitrification and anaerobic ammonium oxidation (anammox). Nitrification is the oxidation of ammonia (NH3) with oxygen into nitrite followed by the oxidation of nitrite into nitrate. The first step is performed by ammonia-oxidizing microorganisms (e.g., Nitrosomonas and Nitrosococcus) and the second step by nitrite-oxidizing microorganisms (e.g., Nitrobacter). Anammox is a biochemical process of oxidizing ammonium (NH4+) into dinitrogen gas (N2) using nitrite as an electron acceptor. It occurs in the anammoxosome, a membrane bound compartment inside the cytoplasm, of anammox bacteria (e.g., Planctomycetes).

## Assimilatory nitrate reduction, nitrate => ammonia (module M00531, complete in this genome)
Step 1: Nitrate <=> Nitrite. Nitrite + Acceptor + H2O <=> Nitrate + Reduced acceptor (R00798, EC 1.7.99.-). Catalysed by assimilatory nitrate reductase catalytic subunit: F7D14_04225.
Step 2: Nitrite => Ammonia. Ammonia + 2 H2O + 6 Oxidized ferredoxin <=> Nitrite + 6 Reduced ferredoxin + 6 H+ (R00790, EC 1.7.7.1). Catalysed by ferredoxin-nitrite reductase: F7D14_04235. Alternatively: Ammonia + 3 NAD+ + 2 H2O <=> Nitrite + 3 NADH + 3 H+ (R00787, EC 1.7.1.4). Catalysed by nitrite reductase [NAD(P)H] large subunit: F7D14_04240. Alternatively: Ammonia + 3 NADP+ + 2 H2O <=> Nitrite + 3 NADPH + 3 H+ (R00789, EC 1.7.1.4). Catalysed by nitrite reductase [NAD(P)H] large subunit: F7D14_04240.

## Nitrification, ammonia => nitrite (module M00528, partly present)
Step 1: Ammonia => Hydroxylamine. Ammonia + Oxygen + Ubiquinol <=> Hydroxylamine + H2O + Ubiquinone (R00148, EC 1.14.99.39). Catalysed by methane/ammonia monooxygenase subunit B: F7D14_11660, F7D14_03100, F7D14_16690; methane/ammonia monooxygenase subunit C: F7D14_17670, F7D14_17815, F7D14_04420, F7D14_11670, F7D14_05030, F7D14_03110, F7D14_16700.
Step 2: Hydroxylamine => Nitrite. Hydroxylamine + H2O + 4 Ferricytochrome c <=> Nitrite + 4 Ferrocytochrome c + 5 H+ (R10164, EC 1.7.2.6). Catalysed by hydroxylamine dehydrogenase: F7D14_18670.

## Further reactions
* Nitrogen => Ammonia. 16 ATP + Nitrogen + 8 Reduced ferredoxin + 8 H+ + 16 H2O <=> 16 Orthophosphate + 16 ADP + 8 Oxidized ferredoxin + 2 Ammonia + Hydrogen (R05185, EC 1.18.6.1). Catalysed by nitrogenase molybdenum-iron protein alpha chain: nifD (F7D14_19125); nitrogenase iron protein NifH: nifH (F7D14_08695), nifH (F7D14_19120); nitrogenase molybdenum-iron protein beta chain: nifK (F7D14_19130).
* Nitrogen => Ammonia. 12 Reduced ferredoxin + 12 H+ + Nitrogen + 40 ATP + 40 H2O <=> 12 Oxidized ferredoxin + 3 Hydrogen + 2 Ammonia + 40 ADP + 40 Orthophosphate (R12084, EC 1.18.6.2). Catalysed by vanadium-dependent nitrogenase alpha chain: vnfD (F7D14_08705); vanadium-dependent nitrogenase beta chain: F7D14_08715; vanadium nitrogenase delta subunit: vnfG (F7D14_08710).
* Nitric oxide => Nitrous oxide. 2 Nitric oxide + 2 Ferrocytochrome c + 2 H+ <=> Nitrous oxide + 2 Ferricytochrome c + H2O (R00294, EC 1.7.2.5). Catalysed by nitric oxide reductase subunit B: F7D14_08990.
* Ammonia => L-Glutamine. ATP + L-Glutamate + Ammonia <=> ADP + Orthophosphate + L-Glutamine (R00253, EC 6.3.1.2). Catalysed by glutamine synthetase: glnA (F7D14_12375).
* L-Glutamine => L-Glutamate. 2 L-Glutamate + 2 Oxidized ferredoxin <=> L-Glutamine + 2-Oxoglutarate + 2 Reduced ferredoxin + 2 H+ (R00021, EC 1.4.7.1). Catalysed by glutamate synthase (ferredoxin): gltB (F7D14_16435).
* L-Glutamate <=> Ammonia. L-Glutamate + NAD+ + H2O <=> 2-Oxoglutarate + Ammonia + NADH + H+ (R00243, EC 1.4.1.2, 1.4.1.3). Catalysed by glutamate dehydrogenase (NAD(P)+): F7D14_10450; glutamate dehydrogenase: F7D14_04385.
* L-Glutamate <=> Ammonia. L-Glutamate + NADP+ + H2O <=> 2-Oxoglutarate + Ammonia + NADPH + H+ (R00248, EC 1.4.1.13, 1.4.1.3). Catalysed by glutamate dehydrogenase (NAD(P)+): F7D14_10450; glutamate synthase (NADPH) small chain: F7D14_16430.
* L-Glutamine => L-Glutamate. 2 L-Glutamate + NADP+ <=> L-Glutamine + 2-Oxoglutarate + NADPH + H+ (R00114, EC 1.4.1.13). Catalysed by glutamate synthase (NADPH) small chain: F7D14_16430.
* CO2 => HCO3-. HCO3- + H+ <=> CO2 + H2O (R10092, EC 4.2.1.1). Catalysed by carbonic anhydrase: F7D14_09640, F7D14_00930, F7D14_06605, F7D14_06090, F7D14_12100.
* Hydroxylamine => Ammonia. Ammonia + NAD+ + H2O <=> Hydroxylamine + NADH + H+ (R00143, EC 1.7.99.1). Catalysed by hydroxylamine reductase: hcp (F7D14_18060).

## Other genes on the map
* F7D14_04255: ABC transporter substrate-binding protein [K15576]
* ntrB (F7D14_04250): nitrate ABC transporter permease [K15577]
* F7D14_04245: ABC transporter ATP-binding protein [K15578; EC 7.3.2.4]
* F7D14_11665: methane monooxygenase/ammonia monooxygenase subunit A [K10944; EC 1.14.18.3]
* F7D14_03105: methane monooxygenase/ammonia monooxygenase subunit A [K10944; EC 1.14.18.3]
* F7D14_16695: methane monooxygenase/ammonia monooxygenase subunit A [K10944; EC 1.14.18.3]

## Compounds on the reference map, across all species
Oxygen; CO2; Ammonia; L-Glutamate; Formate; L-Glutamine; Nitrite; Carbamoyl phosphate; Hydroxylamine; Nitrate; HCO3-; Formamide; Nitric oxide; Nitrogen; Nitrile; Nitrous oxide; Cyanate; Carbamate; Hydrazine; Nitroalkane

## Modules complete in this genome
* Assimilatory nitrate reduction, nitrate => ammonia (M00531)
* Nitrogen fixation, nitrogen => ammonia (M00175)

## Related pathways
* Arginine biosynthesis; Alanine, aspartate and glutamate metabolism; Cyanoamino acid metabolism; Glyoxylate and dicarboxylate metabolism; Methane metabolism; Other carbon fixation pathways
